MapMan bin: Cell cycle organisation > mitosis and meiosis > chromosome segregation > kinetochore proteins > NDC80 outer kinetochore complex > component NDC80
Species: Amborella trichopoda
Database: MapMan bin assignment (PLAZA 5.0)
Identifier: 13.3.2.3.2.1
Parent bin: Cell cycle organisation > mitosis and meiosis > chromosome segregation > kinetochore proteins > NDC80 outer kinetochore complex

Genes assigned to this bin (2):
- ATR0193G049
- ATR0686G046
